Phenylacetate degradation in Thiospirillum jenense

Class: Aromatic compound metabolism. Proteins placed by automatic annotation (unreviewed entries).

Member: phenylacetate--CoA ligase (EC 6.2.1.30). Genes: HUK38_06400 (A0A839H950), HUK38_05695 (A0A839HEX0)
  2-phenylacetate + ATP + CoA = phenylacetyl-CoA + AMP + diphosphate [RHEA:20956]
